One subsystem of PanModelwithfullOG (Yeast-Species-GEMs, pan), a genome-scale metabolic model of Saccharomyces cerevisiae S288C: 572 reactions and 51 genes (part 2 of 5).

- glycerol 3-phosphate + stearoyl-CoA => CoA + 1-acyl-sn-glycerol 3-phosphate (18:0) in the lipid particle. glycerol-3-phosphate acyltransferase (18:0), lipid particle (EC 2.3.1.15, 2.3.1.42), encoded by SCT1 or yHMPu5000034631_Martiniozyma_abiesophila@Seq_8000.
- oleoyl-CoA + 1-acyl-sn-glycerol 3-phosphate (18:0) => CoA + phosphatidate (1-18:0, 2-18:1) in the lipid particle. 1-acyl-sn-glycerol-3-phosphate acyltransferase (1-18:0, 2-18:1), lipid particle (EC 2.3.1.51, 3.1.1.3), encoded by SLC1 or TGL4 or yHAB159_Kazachstania_solicola@Seq_229 or yHMPu5000035244_Candida_incommunis@Seq_451.
- glycerol 3-phosphate + oleoyl-CoA => CoA + 1-acyl-sn-glycerol 3-phosphate (18:1) in the lipid particle. glycerol-3-phosphate acyltransferase (18:1), lipid particle (EC 2.3.1.15, 2.3.1.42), encoded by SCT1 or yHMPu5000034631_Martiniozyma_abiesophila@Seq_8000.
- oleoyl-CoA + 1-acyl-sn-glycerol 3-phosphate (18:1) => CoA + phosphatidate (1-18:1, 2-18:1) in the lipid particle. 1-acyl-sn-glycerol-3-phosphate acyltransferase (1-18:1, 2-18:1), lipid particle (EC 2.3.1.51, 3.1.1.3), encoded by SLC1 or TGL4 or yHAB159_Kazachstania_solicola@Seq_229 or yHMPu5000035244_Candida_incommunis@Seq_451.
- dihydroxyacetone phosphate + palmitoyl-CoA => CoA + acylglycerone phosphate (16:0) in the lipid particle. dihydroxyacetone phosphate acyltransferase (16:0), lipid particle (EC 2.3.1.15, 2.3.1.42), encoded by SCT1 or yHMPu5000034631_Martiniozyma_abiesophila@Seq_8000.
- H+ + acylglycerone phosphate (16:0) + NADPH => 1-acyl-sn-glycerol 3-phosphate (16:0) + NADP(+) in the lipid particle. acyl dhap reductase (16:0), lipid particle (EC 1.1.1.101), encoded by AYR1.
- dihydroxyacetone phosphate + palmitoleoyl-CoA(4-) => CoA + acylglycerone phosphate (16:1) in the lipid particle. dihydroxyacetone phosphate acyltransferase (16:1), lipid particle (EC 2.3.1.15, 2.3.1.42), encoded by SCT1 or yHMPu5000034631_Martiniozyma_abiesophila@Seq_8000.
- H+ + acylglycerone phosphate (16:1) + NADPH => 1-acyl-sn-glycerol 3-phosphate (16:1) + NADP(+) in the lipid particle. acyl dhap reductase (16:1), lipid particle (EC 1.1.1.101), encoded by AYR1.
- dihydroxyacetone phosphate + stearoyl-CoA => CoA + acylglycerone phosphate (18:0) in the lipid particle. dihydroxyacetone phosphate acyltransferase (18:0), lipid particle (EC 2.3.1.15, 2.3.1.42), encoded by SCT1 or yHMPu5000034631_Martiniozyma_abiesophila@Seq_8000.
- H+ + acylglycerone phosphate (18:0) + NADPH => 1-acyl-sn-glycerol 3-phosphate (18:0) + NADP(+) in the lipid particle. acyl dhap reductase (18:0), lipid particle (EC 1.1.1.101), encoded by AYR1.
- dihydroxyacetone phosphate + oleoyl-CoA => CoA + acylglycerone phosphate (18:1) in the lipid particle. dihydroxyacetone phosphate acyltransferase (18:1), lipid particle (EC 2.3.1.15, 2.3.1.42), encoded by SCT1 or yHMPu5000034631_Martiniozyma_abiesophila@Seq_8000.
- H+ + acylglycerone phosphate (18:1) + NADPH => 1-acyl-sn-glycerol 3-phosphate (18:1) + NADP(+) in the lipid particle. acyl dhap reductase (18:1), lipid particle (EC 1.1.1.101), encoded by AYR1.
- phosphatidate (1-16:0, 2-16:1) + CTP + H+ <=> diphosphate + CDP-diacylglycerol (1-16:0, 2-16:1) in the mitochondrial membrane. CDP-diacylglycerol synthase (1-16:0, 2-16:1), mitochondrial membrane (EC 2.7.7.41), encoded by CDS1 or yHAB166_Kazachstania_yakushimaensis@Seq_5272.
- CDP-diacylglycerol (1-16:0, 2-16:1) + glycerol 3-phosphate => H+ + CMP + 3-(3-sn-phosphatidyl)-sn-glycerol 1-phosphate (1-16:0, 2-16:1) in the mitochondrial membrane. phosphatidylglycerolphosphate synthase (1-16:0, 2-16:1), mitochondrial membrane (EC 2.7.8.5), encoded by PGS1.
- 3-(3-sn-phosphatidyl)-sn-glycerol 1-phosphate (1-16:0, 2-16:1) + H2O => phosphatidylglycerol (1-16:0, 2-16:1) + phosphate in the mitochondrial membrane. PGP phosphatase (1-16:0, 2-16:1), mitochondrial membrane (EC 3.1.3.27), encoded by GEP4.
- CDP-diacylglycerol (1-16:0, 2-16:1) + phosphatidylglycerol (1-16:0, 2-16:1) => H+ + CMP + cardiolipin (1-16:0, 2-16:1, 3-16:0, 4-16:1) in the mitochondrial membrane. CL synthase (1-16:0, 2-16:1, 3-16:0, 4-16:1), mitochondrial membrane (EC 2.7.8.41), encoded by CRD1.
- H2O + cardiolipin (1-16:0, 2-16:1, 3-16:0, 4-16:1) => H+ + monolysocardiolipin (2-16:1, 3-16:0, 4-16:1) + palmitate in the mitochondrial membrane. CL (1-16:0, 2-16:1, 3-16:0, 4-16:1) phospholipase (1-position), mitochondrial membrane (EC 3.5.1.-), encoded by CLD1.
- monolysocardiolipin (2-16:1, 3-16:0, 4-16:1) + phosphatidylcholine (1-16:0, 2-16:1) <=> cardiolipin (1-16:1, 2-16:1, 3-16:0, 4-16:1) + 1-acylglycerophosphocholine (16:0) in the mitochondrial membrane. MLCL (2-16:1, 3-16:0, 4-16:1):PC (1-16:0, 2-16:1) acyltransferase, mitochondrial membrane (EC 2.3.1.23), encoded by TAZ1.
- H2O + cardiolipin (1-16:1, 2-16:1, 3-16:0, 4-16:1) => H+ + palmitate + monolysocardiolipin (1-16:1, 2-16:1, 4-16:1) in the mitochondrial membrane. CL (1-16:1, 2-16:1, 3-16:0, 4-16:1) phospholipase (3-position), mitochondrial membrane (EC 3.5.1.-), encoded by CLD1.
- monolysocardiolipin (1-16:1, 2-16:1, 4-16:1) + phosphatidylcholine (1-16:0, 2-16:1) <=> cardiolipin (1-16:1, 2-16:1, 3-16:1, 4-16:1) + 1-acylglycerophosphocholine (16:0) in the mitochondrial membrane. MLCL (1-16:1, 2-16:1, 4-16:1):PC (1-16:0, 2-16:1) acyltransferase, mitochondrial membrane (EC 2.3.1.23), encoded by TAZ1.
- monolysocardiolipin (2-16:1, 3-16:1, 4-16:1) + phosphatidylcholine (1-16:0, 2-16:1) <=> cardiolipin (1-16:1, 2-16:1, 3-16:1, 4-16:1) + 1-acylglycerophosphocholine (16:0) in the mitochondrial membrane. MLCL (2-16:1, 3-16:1, 4-16:1):PC (1-16:0, 2-16:1) acyltransferase, mitochondrial membrane (EC 2.3.1.23), encoded by TAZ1.
- monolysocardiolipin (2-16:1, 3-16:1, 4-16:1) + phosphatidylcholine (1-16:1, 2-16:1) <=> cardiolipin (1-16:1, 2-16:1, 3-16:1, 4-16:1) + 1-acylglycerophosphocholine (16:1) in the mitochondrial membrane. MLCL (2-16:1, 3-16:1, 4-16:1):PC (1-16:1, 2-16:1) acyltransferase, mitochondrial membrane (EC 2.3.1.23), encoded by TAZ1.
- monolysocardiolipin (2-16:1, 3-16:1, 4-16:1) + phosphatidylcholine (1-18:0, 2-16:1) <=> cardiolipin (1-16:1, 2-16:1, 3-16:1, 4-16:1) + 1-acylglycerophosphocholine (18:0) in the mitochondrial membrane. MLCL (2-16:1, 3-16:1, 4-16:1):PC (1-18:0, 2-16:1) acyltransferase, mitochondrial membrane (EC 2.3.1.23), encoded by TAZ1.
- monolysocardiolipin (2-16:1, 3-16:1, 4-16:1) + phosphatidylcholine (1-18:1, 2-16:1) <=> cardiolipin (1-16:1, 2-16:1, 3-16:1, 4-16:1) + 1-acylglycerophosphocholine (18:1) in the mitochondrial membrane. MLCL (2-16:1, 3-16:1, 4-16:1):PC (1-18:1, 2-16:1) acyltransferase, mitochondrial membrane (EC 2.3.1.23), encoded by TAZ1.
- monolysocardiolipin (1-16:1, 2-16:1, 4-16:1) + phosphatidylcholine (1-16:1, 2-16:1) <=> cardiolipin (1-16:1, 2-16:1, 3-16:1, 4-16:1) + 1-acylglycerophosphocholine (16:1) in the mitochondrial membrane. MLCL (1-16:1, 2-16:1, 4-16:1):PC (1-16:1, 2-16:1) acyltransferase, mitochondrial membrane (EC 2.3.1.23), encoded by TAZ1.
- monolysocardiolipin (1-16:1, 2-16:1, 4-16:1) + phosphatidylcholine (1-18:0, 2-16:1) <=> cardiolipin (1-16:1, 2-16:1, 3-16:1, 4-16:1) + 1-acylglycerophosphocholine (18:0) in the mitochondrial membrane. MLCL (1-16:1, 2-16:1, 4-16:1):PC (1-18:0, 2-16:1) acyltransferase, mitochondrial membrane (EC 2.3.1.23), encoded by TAZ1.
- monolysocardiolipin (1-16:1, 2-16:1, 4-16:1) + phosphatidylcholine (1-18:1, 2-16:1) <=> cardiolipin (1-16:1, 2-16:1, 3-16:1, 4-16:1) + 1-acylglycerophosphocholine (18:1) in the mitochondrial membrane. MLCL (1-16:1, 2-16:1, 4-16:1):PC (1-18:1, 2-16:1) acyltransferase, mitochondrial membrane (EC 2.3.1.23), encoded by TAZ1.
- monolysocardiolipin (2-16:1, 3-16:0, 4-16:1) + phosphatidylcholine (1-18:1, 2-16:1) <=> cardiolipin (1-16:1, 2-16:1, 3-16:0, 4-16:1) + 1-acylglycerophosphocholine (18:1) in the mitochondrial membrane. MLCL (2-16:1, 3-16:0, 4-16:1):PC (1-18:1, 2-16:1) acyltransferase, mitochondrial membrane (EC 2.3.1.23), encoded by TAZ1.
- monolysocardiolipin (2-16:1, 3-16:0, 4-16:1) + phosphatidylcholine (1-16:1, 2-16:1) <=> cardiolipin (1-16:1, 2-16:1, 3-16:0, 4-16:1) + 1-acylglycerophosphocholine (16:1) in the mitochondrial membrane. MLCL (2-16:1, 3-16:0, 4-16:1):PC (1-16:1, 2-16:1) acyltransferase, mitochondrial membrane (EC 2.3.1.23), encoded by TAZ1.
- monolysocardiolipin (2-16:1, 3-16:0, 4-16:1) + phosphatidylcholine (1-18:0, 2-16:1) <=> cardiolipin (1-16:1, 2-16:1, 3-16:0, 4-16:1) + 1-acylglycerophosphocholine (18:0) in the mitochondrial membrane. MLCL (2-16:1, 3-16:0, 4-16:1):PC (1-18:0, 2-16:1) acyltransferase, mitochondrial membrane (EC 2.3.1.23), encoded by TAZ1.
- monolysocardiolipin (2-16:1, 3-16:0, 4-16:1) + phosphatidylcholine (1-18:0, 2-18:1) <=> cardiolipin (1-18:1, 2-16:1, 3-16:0, 4-16:1) + 1-acylglycerophosphocholine (18:0) in the mitochondrial membrane. MLCL (2-16:1, 3-16:0, 4-16:1):PC (1-18:0, 2-18:1) acyltransferase, mitochondrial membrane (EC 2.3.1.23), encoded by TAZ1.
- H2O + cardiolipin (1-18:1, 2-16:1, 3-16:0, 4-16:1) => H+ + palmitate + monolysocardiolipin (1-18:1, 2-16:1, 4-16:1) in the mitochondrial membrane. CL (1-18:1, 2-16:1, 3-16:0, 4-16:1) phospholipase (3-position), mitochondrial membrane (EC 3.5.1.-), encoded by CLD1.
- monolysocardiolipin (1-18:1, 2-16:1, 4-16:1) + phosphatidylcholine (1-16:0, 2-16:1) <=> cardiolipin (1-18:1, 2-16:1, 3-16:1, 4-16:1) + 1-acylglycerophosphocholine (16:0) in the mitochondrial membrane. MLCL (1-18:1, 2-16:1, 4-16:1):PC (1-16:0, 2-16:1) acyltransferase, mitochondrial membrane (EC 2.3.1.23), encoded by TAZ1.
- monolysocardiolipin (2-16:1, 3-16:1, 4-16:1) + phosphatidylcholine (1-16:0, 2-18:1) <=> cardiolipin (1-18:1, 2-16:1, 3-16:1, 4-16:1) + 1-acylglycerophosphocholine (16:0) in the mitochondrial membrane. MLCL (2-16:1, 3-16:1, 4-16:1):PC (1-16:0, 2-18:1) acyltransferase, mitochondrial membrane (EC 2.3.1.23), encoded by TAZ1.
- monolysocardiolipin (2-16:1, 3-16:1, 4-16:1) + phosphatidylcholine (1-16:1, 2-18:1) <=> cardiolipin (1-18:1, 2-16:1, 3-16:1, 4-16:1) + 1-acylglycerophosphocholine (16:1) in the mitochondrial membrane. MLCL (2-16:1, 3-16:1, 4-16:1):PC (1-16:1, 2-18:1) acyltransferase, mitochondrial membrane (EC 2.3.1.23), encoded by TAZ1.
- monolysocardiolipin (2-16:1, 3-16:1, 4-16:1) + phosphatidylcholine (1-18:0, 2-18:1) <=> cardiolipin (1-18:1, 2-16:1, 3-16:1, 4-16:1) + 1-acylglycerophosphocholine (18:0) in the mitochondrial membrane. MLCL (2-16:1, 3-16:1, 4-16:1):PC (1-18:0, 2-18:1) acyltransferase, mitochondrial membrane (EC 2.3.1.23), encoded by TAZ1.
- monolysocardiolipin (2-16:1, 3-16:1, 4-16:1) + phosphatidylcholine (1-18:1, 2-18:1) <=> cardiolipin (1-18:1, 2-16:1, 3-16:1, 4-16:1) + 1-acylglycerophosphocholine (18:1) in the mitochondrial membrane. MLCL (2-16:1, 3-16:1, 4-16:1):PC (1-18:1, 2-18:1) acyltransferase, mitochondrial membrane (EC 2.3.1.23), encoded by TAZ1.
- monolysocardiolipin (1-18:1, 2-16:1, 4-16:1) + phosphatidylcholine (1-16:1, 2-16:1) <=> cardiolipin (1-18:1, 2-16:1, 3-16:1, 4-16:1) + 1-acylglycerophosphocholine (16:1) in the mitochondrial membrane. MLCL (1-18:1, 2-16:1, 4-16:1):PC (1-16:1, 2-16:1) acyltransferase, mitochondrial membrane (EC 2.3.1.23), encoded by TAZ1.
- monolysocardiolipin (1-18:1, 2-16:1, 4-16:1) + phosphatidylcholine (1-18:0, 2-16:1) <=> cardiolipin (1-18:1, 2-16:1, 3-16:1, 4-16:1) + 1-acylglycerophosphocholine (18:0) in the mitochondrial membrane. MLCL (1-18:1, 2-16:1, 4-16:1):PC (1-18:0, 2-16:1) acyltransferase, mitochondrial membrane (EC 2.3.1.23), encoded by TAZ1.
- monolysocardiolipin (1-18:1, 2-16:1, 4-16:1) + phosphatidylcholine (1-18:1, 2-16:1) <=> cardiolipin (1-18:1, 2-16:1, 3-16:1, 4-16:1) + 1-acylglycerophosphocholine (18:1) in the mitochondrial membrane. MLCL (1-18:1, 2-16:1, 4-16:1):PC (1-18:1, 2-16:1) acyltransferase, mitochondrial membrane (EC 2.3.1.23), encoded by TAZ1.
- monolysocardiolipin (2-16:1, 3-16:0, 4-16:1) + phosphatidylcholine (1-18:1, 2-18:1) <=> cardiolipin (1-18:1, 2-16:1, 3-16:0, 4-16:1) + 1-acylglycerophosphocholine (18:1) in the mitochondrial membrane. MLCL (2-16:1, 3-16:0, 4-16:1):PC (1-18:1, 2-18:1) acyltransferase, mitochondrial membrane (EC 2.3.1.23), encoded by TAZ1.
- monolysocardiolipin (2-16:1, 3-16:0, 4-16:1) + phosphatidylcholine (1-16:0, 2-18:1) <=> cardiolipin (1-18:1, 2-16:1, 3-16:0, 4-16:1) + 1-acylglycerophosphocholine (16:0) in the mitochondrial membrane. MLCL (2-16:1, 3-16:0, 4-16:1):PC (1-16:0, 2-18:1) acyltransferase, mitochondrial membrane (EC 2.3.1.23), encoded by TAZ1.
- monolysocardiolipin (2-16:1, 3-16:0, 4-16:1) + phosphatidylcholine (1-16:1, 2-18:1) <=> cardiolipin (1-18:1, 2-16:1, 3-16:0, 4-16:1) + 1-acylglycerophosphocholine (16:1) in the mitochondrial membrane. MLCL (2-16:1, 3-16:0, 4-16:1):PC (1-16:1, 2-18:1) acyltransferase, mitochondrial membrane (EC 2.3.1.23), encoded by TAZ1.
- monolysocardiolipin (2-16:1, 3-18:0, 4-16:1) + phosphatidylcholine (1-16:1, 2-16:1) <=> cardiolipin (1-16:1, 2-16:1, 3-18:0, 4-16:1) + 1-acylglycerophosphocholine (16:1) in the mitochondrial membrane. MLCL (2-16:1, 3-18:0, 4-16:1):PC (1-16:1, 2-16:1) acyltransferase, mitochondrial membrane (EC 2.3.1.23), encoded by TAZ1.
- H2O + cardiolipin (1-16:1, 2-16:1, 3-18:0, 4-16:1) => H+ + stearate + monolysocardiolipin (1-16:1, 2-16:1, 4-16:1) in the mitochondrial membrane. CL (1-16:1, 2-16:1, 3-18:0, 4-16:1) phospholipase (3-position), mitochondrial membrane (EC 3.5.1.-), encoded by CLD1.
- monolysocardiolipin (1-16:1, 2-16:1, 4-16:1) + phosphatidylcholine (1-16:0, 2-18:1) <=> cardiolipin (1-16:1, 2-16:1, 3-18:1, 4-16:1) + 1-acylglycerophosphocholine (16:0) in the mitochondrial membrane. MLCL (1-16:1, 2-16:1, 4-16:1):PC (1-16:0, 2-18:1) acyltransferase, mitochondrial membrane (EC 2.3.1.23), encoded by TAZ1.
- monolysocardiolipin (2-16:1, 3-18:1, 4-16:1) + phosphatidylcholine (1-16:0, 2-16:1) <=> cardiolipin (1-16:1, 2-16:1, 3-18:1, 4-16:1) + 1-acylglycerophosphocholine (16:0) in the mitochondrial membrane. MLCL (2-16:1, 3-18:1, 4-16:1):PC (1-16:0, 2-16:1) acyltransferase, mitochondrial membrane (EC 2.3.1.23), encoded by TAZ1.
- monolysocardiolipin (2-16:1, 3-18:1, 4-16:1) + phosphatidylcholine (1-16:1, 2-16:1) <=> cardiolipin (1-16:1, 2-16:1, 3-18:1, 4-16:1) + 1-acylglycerophosphocholine (16:1) in the mitochondrial membrane. MLCL (2-16:1, 3-18:1, 4-16:1):PC (1-16:1, 2-16:1) acyltransferase, mitochondrial membrane (EC 2.3.1.23), encoded by TAZ1.
- monolysocardiolipin (2-16:1, 3-18:1, 4-16:1) + phosphatidylcholine (1-18:0, 2-16:1) <=> cardiolipin (1-16:1, 2-16:1, 3-18:1, 4-16:1) + 1-acylglycerophosphocholine (18:0) in the mitochondrial membrane. MLCL (2-16:1, 3-18:1, 4-16:1):PC (1-18:0, 2-16:1) acyltransferase, mitochondrial membrane (EC 2.3.1.23), encoded by TAZ1.
- monolysocardiolipin (2-16:1, 3-18:1, 4-16:1) + phosphatidylcholine (1-18:1, 2-16:1) <=> cardiolipin (1-16:1, 2-16:1, 3-18:1, 4-16:1) + 1-acylglycerophosphocholine (18:1) in the mitochondrial membrane. MLCL (2-16:1, 3-18:1, 4-16:1):PC (1-18:1, 2-16:1) acyltransferase, mitochondrial membrane (EC 2.3.1.23), encoded by TAZ1.
- monolysocardiolipin (1-16:1, 2-16:1, 4-16:1) + phosphatidylcholine (1-16:1, 2-18:1) <=> cardiolipin (1-16:1, 2-16:1, 3-18:1, 4-16:1) + 1-acylglycerophosphocholine (16:1) in the mitochondrial membrane. MLCL (1-16:1, 2-16:1, 4-16:1):PC (1-16:1, 2-18:1) acyltransferase, mitochondrial membrane (EC 2.3.1.23), encoded by TAZ1.
- monolysocardiolipin (1-16:1, 2-16:1, 4-16:1) + phosphatidylcholine (1-18:0, 2-18:1) <=> cardiolipin (1-16:1, 2-16:1, 3-18:1, 4-16:1) + 1-acylglycerophosphocholine (18:0) in the mitochondrial membrane. MLCL (1-16:1, 2-16:1, 4-16:1):PC (1-18:0, 2-18:1) acyltransferase, mitochondrial membrane (EC 2.3.1.23), encoded by TAZ1.
- monolysocardiolipin (1-16:1, 2-16:1, 4-16:1) + phosphatidylcholine (1-18:1, 2-18:1) <=> cardiolipin (1-16:1, 2-16:1, 3-18:1, 4-16:1) + 1-acylglycerophosphocholine (18:1) in the mitochondrial membrane. MLCL (1-16:1, 2-16:1, 4-16:1):PC (1-18:1, 2-18:1) acyltransferase, mitochondrial membrane (EC 2.3.1.23), encoded by TAZ1.
- monolysocardiolipin (2-16:1, 3-18:0, 4-16:1) + phosphatidylcholine (1-18:1, 2-16:1) <=> cardiolipin (1-16:1, 2-16:1, 3-18:0, 4-16:1) + 1-acylglycerophosphocholine (18:1) in the mitochondrial membrane. MLCL (2-16:1, 3-18:0, 4-16:1):PC (1-18:1, 2-16:1) acyltransferase, mitochondrial membrane (EC 2.3.1.23), encoded by TAZ1.
- monolysocardiolipin (2-16:1, 3-18:0, 4-16:1) + phosphatidylcholine (1-16:0, 2-16:1) <=> cardiolipin (1-16:1, 2-16:1, 3-18:0, 4-16:1) + 1-acylglycerophosphocholine (16:0) in the mitochondrial membrane. MLCL (2-16:1, 3-18:0, 4-16:1):PC (1-16:0, 2-16:1) acyltransferase, mitochondrial membrane (EC 2.3.1.23), encoded by TAZ1.
- monolysocardiolipin (2-16:1, 3-18:0, 4-16:1) + phosphatidylcholine (1-18:0, 2-16:1) <=> cardiolipin (1-16:1, 2-16:1, 3-18:0, 4-16:1) + 1-acylglycerophosphocholine (18:0) in the mitochondrial membrane. MLCL (2-16:1, 3-18:0, 4-16:1):PC (1-18:0, 2-16:1) acyltransferase, mitochondrial membrane (EC 2.3.1.23), encoded by TAZ1.
- monolysocardiolipin (2-16:1, 3-18:0, 4-16:1) + phosphatidylcholine (1-18:0, 2-18:1) <=> cardiolipin (1-18:1, 2-16:1, 3-18:0, 4-16:1) + 1-acylglycerophosphocholine (18:0) in the mitochondrial membrane. MLCL (2-16:1, 3-18:0, 4-16:1):PC (1-18:0, 2-18:1) acyltransferase, mitochondrial membrane (EC 2.3.1.23), encoded by TAZ1.
- H2O + cardiolipin (1-18:1, 2-16:1, 3-18:0, 4-16:1) => H+ + stearate + monolysocardiolipin (1-18:1, 2-16:1, 4-16:1) in the mitochondrial membrane. CL (1-18:1, 2-16:1, 3-18:0, 4-16:1) phospholipase (3-position), mitochondrial membrane (EC 3.5.1.-), encoded by CLD1.
- monolysocardiolipin (1-18:1, 2-16:1, 4-16:1) + phosphatidylcholine (1-16:0, 2-18:1) <=> cardiolipin (1-18:1, 2-16:1, 3-18:1, 4-16:1) + 1-acylglycerophosphocholine (16:0) in the mitochondrial membrane. MLCL (1-18:1, 2-16:1, 4-16:1):PC (1-16:0, 2-18:1) acyltransferase, mitochondrial membrane (EC 2.3.1.23), encoded by TAZ1.
- monolysocardiolipin (2-16:1, 3-18:1, 4-16:1) + phosphatidylcholine (1-16:0, 2-18:1) <=> cardiolipin (1-18:1, 2-16:1, 3-18:1, 4-16:1) + 1-acylglycerophosphocholine (16:0) in the mitochondrial membrane. MLCL (2-16:1, 3-18:1, 4-16:1):PC (1-16:0, 2-18:1) acyltransferase, mitochondrial membrane (EC 2.3.1.23), encoded by TAZ1.
- monolysocardiolipin (2-16:1, 3-18:1, 4-16:1) + phosphatidylcholine (1-16:1, 2-18:1) <=> cardiolipin (1-18:1, 2-16:1, 3-18:1, 4-16:1) + 1-acylglycerophosphocholine (16:1) in the mitochondrial membrane. MLCL (2-16:1, 3-18:1, 4-16:1):PC (1-16:1, 2-18:1) acyltransferase, mitochondrial membrane (EC 2.3.1.23), encoded by TAZ1.
- monolysocardiolipin (2-16:1, 3-18:1, 4-16:1) + phosphatidylcholine (1-18:0, 2-18:1) <=> cardiolipin (1-18:1, 2-16:1, 3-18:1, 4-16:1) + 1-acylglycerophosphocholine (18:0) in the mitochondrial membrane. MLCL (2-16:1, 3-18:1, 4-16:1):PC (1-18:0, 2-18:1) acyltransferase, mitochondrial membrane (EC 2.3.1.23), encoded by TAZ1.
- monolysocardiolipin (2-16:1, 3-18:1, 4-16:1) + phosphatidylcholine (1-18:1, 2-18:1) <=> cardiolipin (1-18:1, 2-16:1, 3-18:1, 4-16:1) + 1-acylglycerophosphocholine (18:1) in the mitochondrial membrane. MLCL (2-16:1, 3-18:1, 4-16:1):PC (1-18:1, 2-18:1) acyltransferase, mitochondrial membrane (EC 2.3.1.23), encoded by TAZ1.
- monolysocardiolipin (1-18:1, 2-16:1, 4-16:1) + phosphatidylcholine (1-16:1, 2-18:1) <=> cardiolipin (1-18:1, 2-16:1, 3-18:1, 4-16:1) + 1-acylglycerophosphocholine (16:1) in the mitochondrial membrane. MLCL (1-18:1, 2-16:1, 4-16:1):PC (1-16:1, 2-18:1) acyltransferase, mitochondrial membrane (EC 2.3.1.23), encoded by TAZ1.
- monolysocardiolipin (1-18:1, 2-16:1, 4-16:1) + phosphatidylcholine (1-18:0, 2-18:1) <=> cardiolipin (1-18:1, 2-16:1, 3-18:1, 4-16:1) + 1-acylglycerophosphocholine (18:0) in the mitochondrial membrane. MLCL (1-18:1, 2-16:1, 4-16:1):PC (1-18:0, 2-18:1) acyltransferase, mitochondrial membrane (EC 2.3.1.23), encoded by TAZ1.
- monolysocardiolipin (1-18:1, 2-16:1, 4-16:1) + phosphatidylcholine (1-18:1, 2-18:1) <=> cardiolipin (1-18:1, 2-16:1, 3-18:1, 4-16:1) + 1-acylglycerophosphocholine (18:1) in the mitochondrial membrane. MLCL (1-18:1, 2-16:1, 4-16:1):PC (1-18:1, 2-18:1) acyltransferase, mitochondrial membrane (EC 2.3.1.23), encoded by TAZ1.
- monolysocardiolipin (2-16:1, 3-18:0, 4-16:1) + phosphatidylcholine (1-18:1, 2-18:1) <=> cardiolipin (1-18:1, 2-16:1, 3-18:0, 4-16:1) + 1-acylglycerophosphocholine (18:1) in the mitochondrial membrane. MLCL (2-16:1, 3-18:0, 4-16:1):PC (1-18:1, 2-18:1) acyltransferase, mitochondrial membrane (EC 2.3.1.23), encoded by TAZ1.
- monolysocardiolipin (2-16:1, 3-18:0, 4-16:1) + phosphatidylcholine (1-16:0, 2-18:1) <=> cardiolipin (1-18:1, 2-16:1, 3-18:0, 4-16:1) + 1-acylglycerophosphocholine (16:0) in the mitochondrial membrane. MLCL (2-16:1, 3-18:0, 4-16:1):PC (1-16:0, 2-18:1) acyltransferase, mitochondrial membrane (EC 2.3.1.23), encoded by TAZ1.
- monolysocardiolipin (2-16:1, 3-18:0, 4-16:1) + phosphatidylcholine (1-16:1, 2-18:1) <=> cardiolipin (1-18:1, 2-16:1, 3-18:0, 4-16:1) + 1-acylglycerophosphocholine (16:1) in the mitochondrial membrane. MLCL (2-16:1, 3-18:0, 4-16:1):PC (1-16:1, 2-18:1) acyltransferase, mitochondrial membrane (EC 2.3.1.23), encoded by TAZ1.
- monolysocardiolipin (2-16:1, 3-16:0, 4-18:1) + phosphatidylcholine (1-16:1, 2-16:1) <=> cardiolipin (1-16:1, 2-16:1, 3-16:0, 4-18:1) + 1-acylglycerophosphocholine (16:1) in the mitochondrial membrane. MLCL (2-16:1, 3-16:0, 4-18:1):PC (1-16:1, 2-16:1) acyltransferase, mitochondrial membrane (EC 2.3.1.23), encoded by TAZ1.
- H2O + cardiolipin (1-16:1, 2-16:1, 3-16:0, 4-18:1) => H+ + palmitate + monolysocardiolipin (1-16:1, 2-16:1, 4-18:1) in the mitochondrial membrane. CL (1-16:1, 2-16:1, 3-16:0, 4-18:1) phospholipase (3-position), mitochondrial membrane (EC 3.5.1.-), encoded by CLD1.
- monolysocardiolipin (1-16:1, 2-16:1, 4-18:1) + phosphatidylcholine (1-16:0, 2-16:1) <=> cardiolipin (1-16:1, 2-16:1, 3-16:1, 4-18:1) + 1-acylglycerophosphocholine (16:0) in the mitochondrial membrane. MLCL (1-16:1, 2-16:1, 4-18:1):PC (1-16:0, 2-16:1) acyltransferase, mitochondrial membrane (EC 2.3.1.23), encoded by TAZ1.
- monolysocardiolipin (2-16:1, 3-16:1, 4-18:1) + phosphatidylcholine (1-16:0, 2-16:1) <=> cardiolipin (1-16:1, 2-16:1, 3-16:1, 4-18:1) + 1-acylglycerophosphocholine (16:0) in the mitochondrial membrane. MLCL (2-16:1, 3-16:1, 4-18:1):PC (1-16:0, 2-16:1) acyltransferase, mitochondrial membrane (EC 2.3.1.23), encoded by TAZ1.
- monolysocardiolipin (2-16:1, 3-16:1, 4-18:1) + phosphatidylcholine (1-16:1, 2-16:1) <=> cardiolipin (1-16:1, 2-16:1, 3-16:1, 4-18:1) + 1-acylglycerophosphocholine (16:1) in the mitochondrial membrane. MLCL (2-16:1, 3-16:1, 4-18:1):PC (1-16:1, 2-16:1) acyltransferase, mitochondrial membrane (EC 2.3.1.23), encoded by TAZ1.
- monolysocardiolipin (2-16:1, 3-16:1, 4-18:1) + phosphatidylcholine (1-18:0, 2-16:1) <=> cardiolipin (1-16:1, 2-16:1, 3-16:1, 4-18:1) + 1-acylglycerophosphocholine (18:0) in the mitochondrial membrane. MLCL (2-16:1, 3-16:1, 4-18:1):PC (1-18:0, 2-16:1) acyltransferase, mitochondrial membrane (EC 2.3.1.23), encoded by TAZ1.
- monolysocardiolipin (2-16:1, 3-16:1, 4-18:1) + phosphatidylcholine (1-18:1, 2-16:1) <=> cardiolipin (1-16:1, 2-16:1, 3-16:1, 4-18:1) + 1-acylglycerophosphocholine (18:1) in the mitochondrial membrane. MLCL (2-16:1, 3-16:1, 4-18:1):PC (1-18:1, 2-16:1) acyltransferase, mitochondrial membrane (EC 2.3.1.23), encoded by TAZ1.
- monolysocardiolipin (1-16:1, 2-16:1, 4-18:1) + phosphatidylcholine (1-16:1, 2-16:1) <=> cardiolipin (1-16:1, 2-16:1, 3-16:1, 4-18:1) + 1-acylglycerophosphocholine (16:1) in the mitochondrial membrane. MLCL (1-16:1, 2-16:1, 4-18:1):PC (1-16:1, 2-16:1) acyltransferase, mitochondrial membrane (EC 2.3.1.23), encoded by TAZ1.
- monolysocardiolipin (1-16:1, 2-16:1, 4-18:1) + phosphatidylcholine (1-18:0, 2-16:1) <=> cardiolipin (1-16:1, 2-16:1, 3-16:1, 4-18:1) + 1-acylglycerophosphocholine (18:0) in the mitochondrial membrane. MLCL (1-16:1, 2-16:1, 4-18:1):PC (1-18:0, 2-16:1) acyltransferase, mitochondrial membrane (EC 2.3.1.23), encoded by TAZ1.
- monolysocardiolipin (1-16:1, 2-16:1, 4-18:1) + phosphatidylcholine (1-18:1, 2-16:1) <=> cardiolipin (1-16:1, 2-16:1, 3-16:1, 4-18:1) + 1-acylglycerophosphocholine (18:1) in the mitochondrial membrane. MLCL (1-16:1, 2-16:1, 4-18:1):PC (1-18:1, 2-16:1) acyltransferase, mitochondrial membrane (EC 2.3.1.23), encoded by TAZ1.
- monolysocardiolipin (2-16:1, 3-16:0, 4-18:1) + phosphatidylcholine (1-18:1, 2-16:1) <=> cardiolipin (1-16:1, 2-16:1, 3-16:0, 4-18:1) + 1-acylglycerophosphocholine (18:1) in the mitochondrial membrane. MLCL (2-16:1, 3-16:0, 4-18:1):PC (1-18:1, 2-16:1) acyltransferase, mitochondrial membrane (EC 2.3.1.23), encoded by TAZ1.
- monolysocardiolipin (2-16:1, 3-16:0, 4-18:1) + phosphatidylcholine (1-16:0, 2-16:1) <=> cardiolipin (1-16:1, 2-16:1, 3-16:0, 4-18:1) + 1-acylglycerophosphocholine (16:0) in the mitochondrial membrane. MLCL (2-16:1, 3-16:0, 4-18:1):PC (1-16:0, 2-16:1) acyltransferase, mitochondrial membrane (EC 2.3.1.23), encoded by TAZ1.
- monolysocardiolipin (2-16:1, 3-16:0, 4-18:1) + phosphatidylcholine (1-18:0, 2-16:1) <=> cardiolipin (1-16:1, 2-16:1, 3-16:0, 4-18:1) + 1-acylglycerophosphocholine (18:0) in the mitochondrial membrane. MLCL (2-16:1, 3-16:0, 4-18:1):PC (1-18:0, 2-16:1) acyltransferase, mitochondrial membrane (EC 2.3.1.23), encoded by TAZ1.
- monolysocardiolipin (2-16:1, 3-16:0, 4-18:1) + phosphatidylcholine (1-18:0, 2-18:1) <=> cardiolipin (1-18:1, 2-16:1, 3-16:0, 4-18:1) + 1-acylglycerophosphocholine (18:0) in the mitochondrial membrane. MLCL (2-16:1, 3-16:0, 4-18:1):PC (1-18:0, 2-18:1) acyltransferase, mitochondrial membrane (EC 2.3.1.23), encoded by TAZ1.
- H2O + cardiolipin (1-18:1, 2-16:1, 3-16:0, 4-18:1) => H+ + palmitate + monolysocardiolipin (1-18:1, 2-16:1, 4-18:1) in the mitochondrial membrane. CL (1-18:1, 2-16:1, 3-16:0, 4-18:1) phospholipase (3-position), mitochondrial membrane (EC 3.5.1.-), encoded by CLD1.
- monolysocardiolipin (1-18:1, 2-16:1, 4-18:1) + phosphatidylcholine (1-16:0, 2-16:1) <=> cardiolipin (1-18:1, 2-16:1, 3-16:1, 4-18:1) + 1-acylglycerophosphocholine (16:0) in the mitochondrial membrane. MLCL (1-18:1, 2-16:1, 4-18:1):PC (1-16:0, 2-16:1) acyltransferase, mitochondrial membrane (EC 2.3.1.23), encoded by TAZ1.
- monolysocardiolipin (2-16:1, 3-16:1, 4-18:1) + phosphatidylcholine (1-16:0, 2-18:1) <=> cardiolipin (1-18:1, 2-16:1, 3-16:1, 4-18:1) + 1-acylglycerophosphocholine (16:0) in the mitochondrial membrane. MLCL (2-16:1, 3-16:1, 4-18:1):PC (1-16:0, 2-18:1) acyltransferase, mitochondrial membrane (EC 2.3.1.23), encoded by TAZ1.
- monolysocardiolipin (2-16:1, 3-16:1, 4-18:1) + phosphatidylcholine (1-16:1, 2-18:1) <=> cardiolipin (1-18:1, 2-16:1, 3-16:1, 4-18:1) + 1-acylglycerophosphocholine (16:1) in the mitochondrial membrane. MLCL (2-16:1, 3-16:1, 4-18:1):PC (1-16:1, 2-18:1) acyltransferase, mitochondrial membrane (EC 2.3.1.23), encoded by TAZ1.
- monolysocardiolipin (2-16:1, 3-16:1, 4-18:1) + phosphatidylcholine (1-18:0, 2-18:1) <=> cardiolipin (1-18:1, 2-16:1, 3-16:1, 4-18:1) + 1-acylglycerophosphocholine (18:0) in the mitochondrial membrane. MLCL (2-16:1, 3-16:1, 4-18:1):PC (1-18:0, 2-18:1) acyltransferase, mitochondrial membrane (EC 2.3.1.23), encoded by TAZ1.
- monolysocardiolipin (2-16:1, 3-16:1, 4-18:1) + phosphatidylcholine (1-18:1, 2-18:1) <=> cardiolipin (1-18:1, 2-16:1, 3-16:1, 4-18:1) + 1-acylglycerophosphocholine (18:1) in the mitochondrial membrane. MLCL (2-16:1, 3-16:1, 4-18:1):PC (1-18:1, 2-18:1) acyltransferase, mitochondrial membrane (EC 2.3.1.23), encoded by TAZ1.
- monolysocardiolipin (1-18:1, 2-16:1, 4-18:1) + phosphatidylcholine (1-16:1, 2-16:1) <=> cardiolipin (1-18:1, 2-16:1, 3-16:1, 4-18:1) + 1-acylglycerophosphocholine (16:1) in the mitochondrial membrane. MLCL (1-18:1, 2-16:1, 4-18:1):PC (1-16:1, 2-16:1) acyltransferase, mitochondrial membrane (EC 2.3.1.23), encoded by TAZ1.
- monolysocardiolipin (1-18:1, 2-16:1, 4-18:1) + phosphatidylcholine (1-18:0, 2-16:1) <=> cardiolipin (1-18:1, 2-16:1, 3-16:1, 4-18:1) + 1-acylglycerophosphocholine (18:0) in the mitochondrial membrane. MLCL (1-18:1, 2-16:1, 4-18:1):PC (1-18:0, 2-16:1) acyltransferase, mitochondrial membrane (EC 2.3.1.23), encoded by TAZ1.
- monolysocardiolipin (1-18:1, 2-16:1, 4-18:1) + phosphatidylcholine (1-18:1, 2-16:1) <=> cardiolipin (1-18:1, 2-16:1, 3-16:1, 4-18:1) + 1-acylglycerophosphocholine (18:1) in the mitochondrial membrane. MLCL (1-18:1, 2-16:1, 4-18:1):PC (1-18:1, 2-16:1) acyltransferase, mitochondrial membrane (EC 2.3.1.23), encoded by TAZ1.
- monolysocardiolipin (2-16:1, 3-16:0, 4-18:1) + phosphatidylcholine (1-18:1, 2-18:1) <=> cardiolipin (1-18:1, 2-16:1, 3-16:0, 4-18:1) + 1-acylglycerophosphocholine (18:1) in the mitochondrial membrane. MLCL (2-16:1, 3-16:0, 4-18:1):PC (1-18:1, 2-18:1) acyltransferase, mitochondrial membrane (EC 2.3.1.23), encoded by TAZ1.
- monolysocardiolipin (2-16:1, 3-16:0, 4-18:1) + phosphatidylcholine (1-16:0, 2-18:1) <=> cardiolipin (1-18:1, 2-16:1, 3-16:0, 4-18:1) + 1-acylglycerophosphocholine (16:0) in the mitochondrial membrane. MLCL (2-16:1, 3-16:0, 4-18:1):PC (1-16:0, 2-18:1) acyltransferase, mitochondrial membrane (EC 2.3.1.23), encoded by TAZ1.
- monolysocardiolipin (2-16:1, 3-16:0, 4-18:1) + phosphatidylcholine (1-16:1, 2-18:1) <=> cardiolipin (1-18:1, 2-16:1, 3-16:0, 4-18:1) + 1-acylglycerophosphocholine (16:1) in the mitochondrial membrane. MLCL (2-16:1, 3-16:0, 4-18:1):PC (1-16:1, 2-18:1) acyltransferase, mitochondrial membrane (EC 2.3.1.23), encoded by TAZ1.
- monolysocardiolipin (2-18:1, 3-16:0, 4-16:1) + phosphatidylcholine (1-16:1, 2-16:1) <=> cardiolipin (1-16:1, 2-18:1, 3-16:0, 4-16:1) + 1-acylglycerophosphocholine (16:1) in the mitochondrial membrane. MLCL (2-18:1, 3-16:0, 4-16:1):PC (1-16:1, 2-16:1) acyltransferase, mitochondrial membrane (EC 2.3.1.23), encoded by TAZ1.
- H2O + cardiolipin (1-16:1, 2-18:1, 3-16:0, 4-16:1) => H+ + palmitate + monolysocardiolipin (1-16:1, 2-18:1, 4-16:1) in the mitochondrial membrane. CL (1-16:1, 2-18:1, 3-16:0, 4-16:1) phospholipase (3-position), mitochondrial membrane (EC 3.5.1.-), encoded by CLD1.
- monolysocardiolipin (1-16:1, 2-18:1, 4-16:1) + phosphatidylcholine (1-16:0, 2-16:1) <=> cardiolipin (1-16:1, 2-18:1, 3-16:1, 4-16:1) + 1-acylglycerophosphocholine (16:0) in the mitochondrial membrane. MLCL (1-16:1, 2-18:1, 4-16:1):PC (1-16:0, 2-16:1) acyltransferase, mitochondrial membrane (EC 2.3.1.23), encoded by TAZ1.
- monolysocardiolipin (2-18:1, 3-16:1, 4-16:1) + phosphatidylcholine (1-16:0, 2-16:1) <=> cardiolipin (1-16:1, 2-18:1, 3-16:1, 4-16:1) + 1-acylglycerophosphocholine (16:0) in the mitochondrial membrane. MLCL (2-18:1, 3-16:1, 4-16:1):PC (1-16:0, 2-16:1) acyltransferase, mitochondrial membrane (EC 2.3.1.23), encoded by TAZ1.
- monolysocardiolipin (2-18:1, 3-16:1, 4-16:1) + phosphatidylcholine (1-16:1, 2-16:1) <=> cardiolipin (1-16:1, 2-18:1, 3-16:1, 4-16:1) + 1-acylglycerophosphocholine (16:1) in the mitochondrial membrane. MLCL (2-18:1, 3-16:1, 4-16:1):PC (1-16:1, 2-16:1) acyltransferase, mitochondrial membrane (EC 2.3.1.23), encoded by TAZ1.
- monolysocardiolipin (2-18:1, 3-16:1, 4-16:1) + phosphatidylcholine (1-18:0, 2-16:1) <=> cardiolipin (1-16:1, 2-18:1, 3-16:1, 4-16:1) + 1-acylglycerophosphocholine (18:0) in the mitochondrial membrane. MLCL (2-18:1, 3-16:1, 4-16:1):PC (1-18:0, 2-16:1) acyltransferase, mitochondrial membrane (EC 2.3.1.23), encoded by TAZ1.
- monolysocardiolipin (2-18:1, 3-16:1, 4-16:1) + phosphatidylcholine (1-18:1, 2-16:1) <=> cardiolipin (1-16:1, 2-18:1, 3-16:1, 4-16:1) + 1-acylglycerophosphocholine (18:1) in the mitochondrial membrane. MLCL (2-18:1, 3-16:1, 4-16:1):PC (1-18:1, 2-16:1) acyltransferase, mitochondrial membrane (EC 2.3.1.23), encoded by TAZ1.
- monolysocardiolipin (1-16:1, 2-18:1, 4-16:1) + phosphatidylcholine (1-16:1, 2-16:1) <=> cardiolipin (1-16:1, 2-18:1, 3-16:1, 4-16:1) + 1-acylglycerophosphocholine (16:1) in the mitochondrial membrane. MLCL (1-16:1, 2-18:1, 4-16:1):PC (1-16:1, 2-16:1) acyltransferase, mitochondrial membrane (EC 2.3.1.23), encoded by TAZ1.
- monolysocardiolipin (1-16:1, 2-18:1, 4-16:1) + phosphatidylcholine (1-18:0, 2-16:1) <=> cardiolipin (1-16:1, 2-18:1, 3-16:1, 4-16:1) + 1-acylglycerophosphocholine (18:0) in the mitochondrial membrane. MLCL (1-16:1, 2-18:1, 4-16:1):PC (1-18:0, 2-16:1) acyltransferase, mitochondrial membrane (EC 2.3.1.23), encoded by TAZ1.

Subsystem: Glycerophospholipid metabolism